D-Amino acid metabolism - Phreatobacter stygius
KEGG pathway pstg00470
Organism: Phreatobacter stygius (Prokaryotes > Bacteria > Alphaproteobacteria > Phreatobacter)
Genes are placed on KEGG's reference pathway by orthology. The organism may not use every step.
Class: Metabolism > Metabolism of other amino acids

Hydroxyproline degradation, trans-4-hydroxy-L-proline => 2-oxoglutarate (module M00948, partly present):
(1) Hydroxyproline <=> cis-4-Hydroxy-D-proline (R03296, EC 5.1.1.8). Catalysed by 4-hydroxyproline epimerase: E8M01_06270.
(2) cis-4-Hydroxy-D-proline => 1-Pyrroline-4-hydroxy-2-carboxylate. Reaction R11428. No gene is listed for this step.
(3) 1-Pyrroline-4-hydroxy-2-carboxylate => 2,5-Dioxopentanoate. 1-Pyrroline-4-hydroxy-2-carboxylate + H2O <=> 2,5-Dioxopentanoate + Ammonia (R02280, EC 3.5.4.22). Catalysed by 1-pyrroline-4-hydroxy-2-carboxylate deaminase: E8M01_06260.
(4) 2,5-Dioxopentanoate => 2-Oxoglutarate. Reaction R00264. No gene is listed for this step.

Further reactions:
* D-Ornithine <=> 5-Amino-2-oxopentanoic acid. D-Ornithine + 2-Oxo acid <=> 5-Amino-2-oxopentanoic acid + D-Amino acid (R02459, EC 2.6.1.21). Catalysed by D-alanine transaminase: E8M01_31540.
* D-Arginine <=> 5-Guanidino-2-oxopentanoate. D-Arginine + 2-Oxo acid <=> 5-Guanidino-2-oxopentanoate + D-Amino acid (R02924, EC 2.6.1.21). Catalysed by D-alanine transaminase: E8M01_31540.
* L-Arginine <=> D-Arginine (R00567, EC 5.1.1.10). Catalysed by amino-acid racemase: E8M01_01215.
* L-Alanine <=> D-Alanine (R00401, EC 5.1.1.1). Catalysed by alanine racemase: alr (E8M01_29765).
* D-Alanine <=> Pyruvate. D-Alanine + 2-Oxoglutarate <=> Pyruvate + D-Glutamate (R01148, EC 2.6.1.21). Catalysed by D-alanine transaminase: E8M01_31540.
* D-Alanine => D-Alanyl-D-alanine. ATP + 2 D-Alanine <=> ADP + Orthophosphate + D-Alanyl-D-alanine (R01150, EC 6.3.2.4). Catalysed by D-alanine-D-alanine ligase: E8M01_17360, E8M01_32635.
* D-Alanine <=> Pyruvate. D-Amino acid + Pyruvate <=> 2-Oxo acid + D-Alanine (R01344, EC 2.6.1.21). Catalysed by D-alanine transaminase: E8M01_31540.
* L-Aspartate <=> D-Aspartate (R00491, EC 5.1.1.13). Catalysed by aspartate racemase: E8M01_11160.
* L-Glutamine <=> D-Glutamine (R00579, EC 5.1.1.10). Catalysed by amino-acid racemase: E8M01_01215.
* D-Glutamine => D-Glutamate. D-Glutamine + H2O <=> D-Glutamate + Ammonia (R01579, EC 3.5.1.2). Catalysed by phosphoribosylformylglycinamidine synthase subunit PurQ / glutaminase: purQ (E8M01_00665).
* D-Glutamate => 5-Oxo-D-proline. D-Glutamate <=> 5-Oxo-D-proline + H2O (R01583, EC 4.2.1.48). Catalysed by D-glutamate cyclase: E8M01_06755.
* D-Glutamate => UDP-N-acetylmuramoyl-L-alanyl-D-glutamate. ATP + UDP-N-acetylmuramoyl-L-alanine + D-Glutamate <=> ADP + Orthophosphate + UDP-N-acetylmuramoyl-L-alanyl-D-glutamate (R02783, EC 6.3.2.9). Catalysed by UDP-N-acetylmuramoylalanine--D-glutamate ligase: E8M01_17335.
* D-Glutamate => N-Acetyl-D-glutamate. D-Glutamate + Acetyl-CoA <=> N-Acetyl-D-glutamate + CoA (R13096, EC 2.3.1.-). Catalysed by D-glutamate N-acetyltransferase: E8M01_01615.
* N-Acetyl-D-glutamate <=> N-Acetyl-L-glutamate (R13097, EC 5.1.1.25). Catalysed by L-Ala-D/L-Glu epimerase / N-acetyl-D-glutamate racemase: E8M01_01620.
* L-Glutamate <=> D-Glutamate (R00260, EC 5.1.1.3). Catalysed by glutamate racemase: E8M01_00630.
* L-Serine <=> D-Serine (R00589, EC 5.1.1.10). Catalysed by amino-acid racemase: E8M01_01215.
* L-Ornithine <=> D-Ornithine (R00672, EC 5.1.1.10). Catalysed by amino-acid racemase: E8M01_01215.
* D-Phenylalanine => Phenylpyruvate. D-Phenylalanine + H2O + Quinone <=> Phenylpyruvate + Ammonia + Hydroquinone (R01374, EC 1.4.5.1). Catalysed by D-amino-acid dehydrogenase: E8M01_06835, E8M01_19855, E8M01_22445.
* D-Phenylalanine <=> Phenylpyruvate. D-Phenylalanine + 2-Oxoglutarate <=> Phenylpyruvate + D-Glutamate (R01582, EC 2.6.1.21). Catalysed by D-alanine transaminase: E8M01_31540.
* L-Cysteine <=> D-Cysteine (R00903, EC 5.1.1.10). Catalysed by amino-acid racemase: E8M01_01215.
* L-Proline <=> D-Proline (R01255, EC 5.1.1.4). Catalysed by proline racemase: E8M01_26480.
* LL-2,6-Diaminoheptanedioate <=> meso-2,6-Diaminoheptanedioate (R02735, EC 5.1.1.7). Catalysed by diaminopimelate epimerase: E8M01_10175.
* meso-2,6-Diaminoheptanedioate => L-Lysine. meso-2,6-Diaminoheptanedioate <=> L-Lysine + CO2 (R00451, EC 4.1.1.20). Catalysed by diaminopimelate decarboxylase: E8M01_09110, lysA (E8M01_10855).
* L-Lysine <=> D-Lysine (R00460, EC 5.1.1.10). Catalysed by amino-acid racemase: E8M01_01215.
* D-Lysine => 6-Amino-2-oxohexanoate. D-Lysine + 2-Oxo acid <=> 6-Amino-2-oxohexanoate + D-Amino acid (R02851, EC 2.6.1.21). Catalysed by D-alanine transaminase: E8M01_31540.
